Alpha-ribazole biosynthesis in [Clostridium] polysaccharolyticum

Class: Nucleoside biosynthesis. Proteins placed by automatic annotation (unreviewed entries).

Sub-pathway: alpha-ribazole from 5,6-dimethylbenzimidazole
Step 1 of 2: nicotinate-nucleotide--dimethylbenzimidazole phosphoribosyltransferase (EC 2.4.2.21). Genes: SAMN04487772_10732 (A0A1I0B9H7)
  5,6-dimethylbenzimidazole + nicotinate beta-D-ribonucleotide = alpha-ribazole 5'-phosphate + nicotinate + H(+) [RHEA:11196]
